Organism: Oropetium thomaeum
Source: MapMan bin assignment (PLAZA 5.0)

Genes assigned to this bin (28):
Ot_Chr10_g16942, Ot_Chr1_g02624, Ot_Chr1_g04227, Ot_Chr1_g18344, Ot_Chr1_g21102, Ot_Chr1_g21103, Ot_Chr1_gn31518, Ot_Chr1_gn31519, Ot_Chr2_g05819, Ot_Chr2_g05918, Ot_Chr2_g15873, Ot_Chr3_g07305, Ot_Chr3_g11904, Ot_Chr3_g26326, Ot_Chr4_g00327, Ot_Chr4_g08253, Ot_Chr4_gn34907, Ot_Chr5_g03123, Ot_Chr6_g01505, Ot_Chr6_g28014, Ot_Chr6_gn36992, Ot_Chr6_gn36993, Ot_Chr9_g02167, Ot_Chr9_g02348, Ot_Un197_g01506,
Ot_Un197_g01507, Ot_Un197_gn40741, Ot_Un1_g16380

MapMan bin: Multi-process regulation > SnRK1-kinase regulatory system > SnRK1-interacting factor (FLZ)
Identifier: 27.3.3
Parent bin: Multi-process regulation > SnRK1-kinase regulatory system
